Organism: Hoylesella loescheii DSM 19665 = JCM 12249 = ATCC 15930. Proteins placed by automatic annotation (unreviewed entries).

Sub-pathway: 1,4-dihydroxy-2-naphthoate from chorismate
Step 6 of 7: 1,4-dihydroxy-2-naphthoyl-CoA synthase (EC 4.1.3.36). Genes: menB (HMPREF1991_01638, A0A069QJS3)
  2-succinylbenzoyl-CoA + H(+) = 1,4-dihydroxy-2-naphthoyl-CoA + H2O [RHEA:26562]

Pathway: 1,4-dihydroxy-2-naphthoate biosynthesis (quinol/quinone metabolism) in Hoylesella loescheii DSM 19665 = JCM 12249 = ATCC 15930.
